Glutathione metabolism in Alca torda

Class: Sulfur metabolism. Proteins placed by automatic annotation (unreviewed entries).

Member: gamma-glutamyltransferase (EC 2.3.2.2); glutathione gamma-glutamate hydrolase (EC 3.4.19.13). Genes: Ggt1 (ALCTOR_R12044, A0A7K6YCE3)
  an N-terminal (5-L-glutamyl)-[peptide] + an alpha-amino acid = 5-L-glutamyl amino acid + an N-terminal L-alpha-aminoacyl-[peptide] [RHEA:23904]
  glutathione + H2O = L-cysteinylglycine + L-glutamate [RHEA:28807]
  an S-substituted glutathione + H2O = an S-substituted L-cysteinylglycine + L-glutamate [RHEA:59468]
